EMBL GEMs Chryseobacterium hominis DSM 19326: Oxidative Phosphorylation
Organism: Chryseobacterium hominis DSM 19326
5 reactions and 8 genes.
The model file names no subsystems; reactions are grouped by the subsystem or pathway that their identifiers have in BiGG, VMH, KEGG or MetaCyc, so a group may be only a fragment of its pathway.

1. Glucose dehydrogenase (ubiquinone-8 as acceptor) (periplasm)
   Ubiquinone-8 [cytosol] + D-Glucose [periplasm] + H2O [periplasm] => Ubiquinol-8 [cytosol] + D-Gluconate [periplasm] + H+ [periplasm]
   Genes: WP_089769971.1

2. NADH dehydrogenase (menaquinone-8 & 0 protons)
   H+ + Menaquinone 8 + NADH => Menaquinol 8 + NAD+  (cytosol)
   Genes: WP_089770765.1

3. NADH dehydrogenase (ubiquinone-8 )
   H+ + NADH + Ubiquinone-8 => NAD+ + Ubiquinol-8  (cytosol)
   Genes: WP_089770765.1

4. NADH dehydrogenase (demethylmenaquinone-8 & 0 protons)
   2-Demethylmenaquinone 8 + H+ + NADH => 2-Demethylmenaquinol 8 + NAD+  (cytosol)
   Genes: WP_089770765.1

5. Thioredoxin reductase (NADPH), EC 1.8.1.9
   H+ + NADPH + Oxidized thioredoxin => NADP+ + Reduced thioredoxin  (cytosol)
   Genes: WP_089769780.1 or WP_089769791.1 or WP_089770446.1 or WP_089771020.1 or (WP_089769125.1 and WP_089770446.1) or (WP_089770446.1 and WP_089770685.1)

Genes: WP_089769971.1, WP_089770765.1, WP_089769780.1, WP_089769791.1, WP_089770446.1, WP_089771020.1, WP_089769125.1, WP_089770685.1